# Q6ZL97
Organism: Oryza sativa Japonica Group

Ligands in cell-cell communication lists:
BGLU1 (Beta-glucosidase 1): listed by PlantPhoneDB; from orthologs
BGLU10 (Beta-glucosidase 10): listed by PlantPhoneDB; from orthologs
BGLU11 (Beta-glucosidase 11): listed by PlantPhoneDB; from orthologs
BGLU12 (Beta-glucosidase 12): listed by PlantPhoneDB; from orthologs
BGLU13 (Beta-glucosidase 13): listed by PlantPhoneDB; from orthologs
BGLU24 (Beta-glucosidase 24): listed by PlantPhoneDB; from orthologs
CIN2 (Beta-fructofuranosidase, insoluble isoenzyme 2): listed by PlantPhoneDB; from orthologs
CIN3 (Beta-fructofuranosidase, insoluble isoenzyme 3): listed by PlantPhoneDB; from orthologs
Os01g0130400: listed by PlantPhoneDB; from orthologs
Q9LGC6: listed by PlantPhoneDB; from orthologs